LPS O-antigen biosynthesis in Sodalis praecaptivus

Class: Bacterial outer membrane biogenesis. Proteins placed by automatic annotation (unreviewed entries).

Member: UDP-N-acetylglucosamine--undecaprenyl-phosphate N-acetylglucosaminephosphotransferase (EC 2.7.8.33). Genes: rfe (Sant_0289, W0HNJ6)
  di-trans,octa-cis-undecaprenyl phosphate + UDP-N-acetyl-alpha-D-glucosamine = N-acetyl-alpha-D-glucosaminyl-di-trans,octa-cis-undecaprenyl diphosphate + UMP [RHEA:28090]
